# Protein biosynthesis > aminoacyl-tRNA synthetase activities > phenylalanine-tRNA ligase heterodimer

Organism: Utricularia gibba
Source: MapMan bin assignment (PLAZA 5.0)

Protein biosynthesis > aminoacyl-tRNA synthetase activities > phenylalanine-tRNA ligase heterodimer > subunit alpha (1):
- unitig_0.g66

Protein biosynthesis > aminoacyl-tRNA synthetase activities > phenylalanine-tRNA ligase heterodimer > subunit beta (2):
- unitig_60.g25860
- unitig_0.g846

Identifier: 17.2.16
Parent bin: Protein biosynthesis > aminoacyl-tRNA synthetase activities
Child terms with annotated genes: Protein biosynthesis > aminoacyl-tRNA synthetase activities > phenylalanine-tRNA ligase heterodimer > subunit alpha (1); Protein biosynthesis > aminoacyl-tRNA synthetase activities > phenylalanine-tRNA ligase heterodimer > subunit beta (2)
